Organism: Sesamum indicum
Source: PlantRegMap
Method: promoter scan with the factor's binding motif, no further support

Genes with the motif in their promoter (254):
LOC105155222 LOC105155437 LOC105155454 LOC105155485 LOC105155512 LOC105155559 LOC105155700 LOC105155745 LOC105155887 LOC105155898 LOC105156178 LOC105156447 LOC105156776 LOC105156781 LOC105156889 LOC105156974 LOC105156997 LOC105157181 LOC105157193 LOC105157218 LOC105157357 LOC105157422 LOC105157554 LOC105157711 LOC105157727
LOC105157852 LOC105157861 LOC105157910 LOC105158094 LOC105158213 LOC105158301 LOC105158323 LOC105158605 LOC105158669 LOC105158723 LOC105158941 LOC105158983 LOC105159191 LOC105159289 LOC105159356 LOC105159441 LOC105159493 LOC105159496 LOC105159498 LOC105159519 LOC105159574 LOC105159593 LOC105159897 LOC105160016 LOC105160031
LOC105160137 LOC105160151 LOC105160190 LOC105160612 LOC105160689 LOC105160700 LOC105160712 LOC105160739 LOC105160862 LOC105161042 LOC105161113 LOC105161217 LOC105161449 LOC105161451 LOC105161571 LOC105161840 LOC105161842 LOC105161863 LOC105161874 LOC105161943 LOC105161990 LOC105162030 LOC105162072 LOC105162096 LOC105162187
LOC105162205 LOC105162340 LOC105162674 LOC105162763 LOC105162871 LOC105162931 LOC105162992 LOC105163113 LOC105163128 LOC105163154 LOC105163213 LOC105163257 LOC105163313 LOC105163350 LOC105163568 LOC105163677 LOC105163920 LOC105164023 LOC105164369 LOC105164531 LOC105164927 LOC105165038 LOC105165117 LOC105165177 LOC105165184
LOC105165328 LOC105165660 LOC105165715 LOC105165753 LOC105165800 LOC105165889 LOC105165902 LOC105166066 LOC105166261 LOC105166321 LOC105166516 LOC105166664 LOC105166967 LOC105167248 LOC105167287 LOC105167388 LOC105167516 LOC105167530 LOC105167531 LOC105167563 LOC105167617 LOC105167850 LOC105167897 LOC105167941 LOC105167976
LOC105168024 LOC105168057 LOC105168101 LOC105168188 LOC105168340 LOC105168437 LOC105168593 LOC105168745 LOC105168782 LOC105168857 LOC105168936 LOC105168939 LOC105168971 LOC105168980 LOC105169472 LOC105169547 LOC105169884 LOC105169941 LOC105169981 LOC105170012 LOC105170029 LOC105170058 LOC105170104 LOC105170105 LOC105170117
LOC105170330 LOC105170378 LOC105170518 LOC105170577 LOC105170621 LOC105170710 LOC105170766 LOC105171073 LOC105171083 LOC105171161 LOC105171202 LOC105171244 LOC105171377 LOC105171462 LOC105171469 LOC105171819 LOC105172093 LOC105172094 LOC105172210 LOC105172357 LOC105172646 LOC105172682 LOC105172738 LOC105172812 LOC105172818
LOC105172844 LOC105172868 LOC105172876 LOC105172973 LOC105173044 LOC105173049 LOC105173105 LOC105173115 LOC105173425 LOC105173693 LOC105173737 LOC105173979 LOC105174201 LOC105174349 LOC105174401 LOC105174432 LOC105174485 LOC105174536 LOC105174610 LOC105174706 LOC105174723 LOC105174874 LOC105174921 LOC105175015 LOC105175027
LOC105175029 LOC105175056 LOC105175149 LOC105175285 LOC105175401 LOC105175508 LOC105175672 LOC105175742 LOC105175820 LOC105175976 LOC105176008 LOC105176277 LOC105176412 LOC105176716 LOC105177154 LOC105177273 LOC105177277 LOC105177737 LOC105177755 LOC105177783 LOC105177826 LOC105177867 LOC105177868 LOC105177914 LOC105178186
LOC105178292 LOC105178366 LOC105178433 LOC105178447 LOC105178905 LOC105178967 LOC105179136 LOC105179248 LOC105179360 LOC105179428 LOC105179490 LOC105179573 LOC105179637 LOC105179705 LOC105179865 LOC105179935 LOC105179981 LOC105180044 LOC105180082 LOC105180088 LOC105180200 LOC105180281 LOC105180321 LOC105180363 TRNAD-GUC
TRNAP-AGG TRNAQ-CUG TRNAR-ACG TRNAW-CCA

Regulon: LOC105160477 targets
Product: zinc finger CCCH domain-containing protein 15
